A KEGG organism pathway
Organism: Sphingorhabdus lutea (Prokaryotes > Bacteria > Alphaproteobacteria > Sphingorhabdus)
Projected from a reference pathway through KEGG orthologs, so not all of it need apply to this organism.

Reaction sequence 1:
1. UDP-N-acetyl-alpha-D-glucosamine => UDP-2-acetamido-2,6-dideoxy-beta-L-arabino-hexos-4-ulose. UDP-N-acetyl-alpha-D-glucosamine <=> UDP-2-acetamido-2,6-dideoxy-beta-L-arabino-hexos-4-ulose + H2O (R09697, EC 4.2.1.115). Catalysed by UDP-N-acetylglucosamine 4,6-dehydratase: LPB140_06520.
2. UDP-2-acetamido-2,6-dideoxy-beta-L-arabino-hexos-4-ulose <=> UDP-2-acetamido-2,6-dideoxy-beta-L-lyxo-4-hexulose (R12553, EC 1.1.1.367). Catalysed by UDP-2-acetamido-2,6-beta-L-arabino-hexul-4-ose reductase: LPB140_06515.
3. UDP-2-acetamido-2,6-dideoxy-beta-L-lyxo-4-hexulose => UDP-2-acetamido-2,6-dideoxy-beta-L-talose. UDP-2-acetamido-2,6-dideoxy-beta-L-lyxo-4-hexulose + NADPH + H+ <=> UDP-2-acetamido-2,6-dideoxy-beta-L-talose + NADP+ (R12552, EC 1.1.1.367). Catalysed by UDP-2-acetamido-2,6-beta-L-arabino-hexul-4-ose reductase: LPB140_06515.
4. UDP-2-acetamido-2,6-dideoxy-beta-L-talose <=> UDP-N-acetyl-beta-L-fucosamine (R10676, EC 5.1.3.28). Catalysed by UDP-N-acetyl-L-fucosamine synthase: LPB140_06510.

Reaction sequence 2:
1. UDP-N-acetyl-alpha-D-glucosamine <=> UDP-N-acetyl-D-mannosamine (R00420, EC 5.1.3.14). Catalysed by UDP-N-acetylglucosamine 2-epimerase (non-hydrolysing): LPB140_06525.
2. UDP-N-acetyl-D-mannosamine => UDP-N-acetyl-D-mannosaminouronate. UDP-N-acetyl-D-mannosamine + 2 NAD+ + H2O <=> UDP-N-acetyl-D-mannosaminouronate + 2 NADH + 2 H+ (R03317, EC 1.1.1.336). Catalysed by UDP-N-acetyl-D-mannosaminuronic acid dehydrogenase: LPB140_06425.

Reaction sequence 3 (genes listed for only part of it):
1. UDP-N-acetyl-alpha-D-glucosamine => UDP-N-acetyl-2-amino-2-deoxy-D-glucuronate. UDP-N-acetyl-alpha-D-glucosamine + 2 NAD+ + H2O <=> UDP-N-acetyl-2-amino-2-deoxy-D-glucuronate + 2 NADH + 2 H+ (R00421, EC 1.1.1.136). Catalysed by UDP-N-acetyl-D-glucosamine dehydrogenase: LPB140_06430.
2. UDP-N-acetyl-2-amino-2-deoxy-D-glucuronate => UDP-2-acetamido-2-deoxy-alpha-D-ribo-hex-3-uluronate. UDP-N-acetyl-2-amino-2-deoxy-D-glucuronate + NAD+ <=> UDP-2-acetamido-2-deoxy-alpha-D-ribo-hex-3-uluronate + NADH + H+ (R10140, EC 1.1.1.335). Catalysed by UDP-N-acetyl-2-amino-2-deoxyglucuronate dehydrogenase: LPB140_06435.
3. UDP-2-acetamido-2-deoxy-alpha-D-ribo-hex-3-uluronate => UDP-2-acetamido-3-amino-2,3-dideoxy-alpha-D-glucuronate. UDP-2-acetamido-2-deoxy-alpha-D-ribo-hex-3-uluronate + L-Glutamate <=> UDP-2-acetamido-3-amino-2,3-dideoxy-alpha-D-glucuronate + 2-Oxoglutarate (R10141, EC 2.6.1.98). Catalysed by UDP-2-acetamido-2-deoxy-ribo-hexuluronate aminotransferase: LPB140_06445.
4. UDP-2-acetamido-3-amino-2,3-dideoxy-alpha-D-glucuronate => UDP-2,3-diacetamido-2,3-dideoxy-alpha-D-glucuronate. Acetyl-CoA + UDP-2-acetamido-3-amino-2,3-dideoxy-alpha-D-glucuronate <=> CoA + UDP-2,3-diacetamido-2,3-dideoxy-alpha-D-glucuronate (R10100, EC 2.3.1.201). Catalysed by UDP-2-acetamido-3-amino-2,3-dideoxy-glucuronate N-acetyltransferase: LPB140_06440.
5. UDP-2,3-diacetamido-2,3-dideoxy-alpha-D-glucuronate => UDP-2,3-diacetamido-2,3-dideoxy-alpha-D-mannuronate. Reaction R09600. No gene is listed for this step.

Further reactions:
- UDP-glucose => UDP-glucuronate. UDP-glucose + H2O + 2 NAD+ <=> UDP-glucuronate + 2 NADH + 2 H+ (R00286, EC 1.1.1.22). Catalysed by UDPglucose 6-dehydrogenase: LPB140_09315.
- D-Mannose 1-phosphate <=> GDP-mannose. GTP + D-Mannose 1-phosphate <=> Diphosphate + GDP-mannose (R00885, EC 2.7.7.13). Catalysed by mannose-1-phosphate guanylyltransferase: LPB140_09310.
- D-Glucose 1-phosphate <=> UDP-glucose. UTP + D-Glucose 1-phosphate <=> Diphosphate + UDP-glucose (R00289, EC 2.7.7.9). Catalysed by UTP--glucose-1-phosphate uridylyltransferase: LPB140_11025.
- N-Acetyl-alpha-D-glucosamine 1-phosphate => UDP-N-acetyl-alpha-D-glucosamine. UTP + N-Acetyl-alpha-D-glucosamine 1-phosphate <=> Diphosphate + UDP-N-acetyl-alpha-D-glucosamine (R00416, EC 2.7.7.23). Catalysed by bifunctional UDP-N-acetylglucosamine pyrophosphorylase / glucosamine-1-phosphate N-acetyltransferase: LPB140_04930.

This pathway is O-Antigen nucleotide sugar biosynthesis - Sphingorhabdus lutea.
KEGG pathway sphl00541
Class: Metabolism > Glycan biosynthesis and metabolism

Modules complete in this genome:
- UDP-L-FucNAc biosynthesis, UDP-GlcNAc => UDP-L-FucNAc (M00923)
- UDP-ManNAcA biosynthesis, UDP-GlcNAc => UDP-ManNAcA (M01014)
